Two-component system - Terrisporobacter glycolicus
KEGG pathway tgc02020
Organism: Terrisporobacter glycolicus (Prokaryotes > Bacteria > Clostridia > Terrisporobacter)
Derived from the reference map by orthology, which does not show that the pathway is active here.
Only part of this genome's gene assignments is listed here.
Class: Environmental Information Processing > Signal transduction

Two-component signal transduction systems enable bacteria to sense, respond, and adapt to changes in their environment or in their intracellular state. Each two-component system consists of a sensor protein-histidine kinase (HK) and a response regulator (RR). In the prototypical two-component pathway, the sensor HK phosphorylates its own conserved His residue in response to a signal(s) in the environment. Subsequently, the phosphoryl group of HK is transferred onto a specific Asp residue on the RR. The activated RR can then effect changes in cellular physiology, often by regulating gene expression. Two-component pathways thus often enable cells to sense and respond to stimuli by inducing changes in transcription.

## Interactions and regulation (reference wiring, genes placed by orthology)
- Key: -> activation, -| inhibition, => induced expression, =| repressed expression, --- binding, -+- dissociation, ..> indirect effect, -/- lost interaction, ... state change.
- Orthophosphate is linked to L0P85_13535 [phoR] (relation type not given)
- Potassium cation -> L0P85_14425 [kdpD]
- L0P85_04755 [cheA] -> L0P85_04760 [cheB] (phosphorylation)
- Pyruvate -> L0P85_02295 [pyrS]
- flgM -| L0P85_04715 [fliA]

## Genes
- L0P85_03405: NAD-dependent malic enzyme [K00027; EC 1.1.1.38]
- L0P85_04780: protein-glutamate O-methyltransferase CheR [K00575; EC 2.1.1.80]
- L0P85_15490: acetyl-CoA C-acetyltransferase [K00626; EC 2.3.1.9]
- glsA (L0P85_17090): glutaminase A [K01425; EC 3.5.1.2]
- kdpA (L0P85_14410): potassium-transporting ATPase potassium-binding subunit [K01546]
- kdpB (L0P85_14415): potassium-transporting ATPase subunit KdpB [K01547; EC 7.2.2.6]
- kdpC (L0P85_14420): potassium-transporting ATPase KdpC subunit [K01548]
- citF (L0P85_02955): citrate lyase subunit alpha [K01643; EC 2.8.3.10]
- L0P85_02950: aldolase/citrate lyase family protein [K01644; EC 4.1.3.34]
- citD (L0P85_02945): citrate lyase subunit gamma (acyl carrier protein) [K01646]
- wecB (L0P85_02025): UDP-N-acetylglucosamine 2-epimerase (non-hydrolyzing) [K01791; EC 5.1.3.14]
- wecB (L0P85_03660): UDP-N-acetylglucosamine 2-epimerase (non-hydrolyzing) [K01791; EC 5.1.3.14]
- wecB (L0P85_03925): UDP-N-acetylglucosamine 2-epimerase (non-hydrolyzing) [K01791; EC 5.1.3.14]
- L0P85_02975: adenylyltransferase/cytidyltransferase family protein [K01910; EC 6.2.1.22]
- L0P85_06810: glutamine synthetase III [K01915; EC 6.3.1.2]
- L0P85_12355: glutamine synthetase [K01915; EC 6.3.1.2]
- dnaA (L0P85_18375): chromosomal replication initiator protein [K02313]
- flgM (L0P85_04475): flagellar biosynthesis anti-sigma factor FlgM [K02398]
- L0P85_04715: FliA/WhiG family RNA polymerase sigma factor [K02405]
- L0P85_04520: flagellin [K02406]
- L0P85_03930: nucleotide sugar dehydrogenase [K02472; EC 1.1.1.336]
- L0P85_15630: nucleotide sugar dehydrogenase [K02472; EC 1.1.1.336]
- L0P85_04680: motility protein A [K02556]
- rpoN (L0P85_02880): RNA polymerase factor sigma-54 [K03092]
- dltA (L0P85_09355): D-alanine--poly(phosphoribitol) ligase subunit DltA [K03367; EC 6.1.1.13]
- L0P85_04755: chemotaxis protein CheA [K03407; EC 2.7.13.3]
- L0P85_04760: chemotaxis response regulator protein-glutamate methylesterase [K03412; EC 3.1.1.61, 3.5.1.44]
- csrA (L0P85_04500): carbon storage regulator [K03563]
- dltD (L0P85_09350): D-alanine transfer protein [K03740]
- citG (L0P85_02980): triphosphoribosyl-dephospho-CoA synthase CitG [K05966; EC 2.4.2.52]
- L0P85_09060: nickel-dependent hydrogenase large subunit [K06281; EC 1.12.99.6]
- L0P85_09055: hydrogenase small subunit [K06282; EC 1.12.99.6]
- L0P85_01325: M15 family metallopeptidase [K07260; EC 3.4.17.14]
- L0P85_13535: cell wall metabolism sensor histidine kinase WalK [K07636; EC 2.7.13.3]
- L0P85_14425: sensor histidine kinase KdpD [K07646; EC 2.7.13.3]
- spo0A (L0P85_13110): two-component system, response regulator, stage 0 sporulation protein A [K07699]
- L0P85_04985: sensor histidine kinase [K07718; EC 2.7.13.3]
- L0P85_06790: ATP-binding cassette domain-containing protein [K09697; EC 7.2.2.4]
- dltC (L0P85_09365): D-alanine--poly(phosphoribitol) ligase subunit DltC [K14188; EC 6.1.1.13]
- mprF (L0P85_12830): bifunctional lysylphosphatidylglycerol flippase/synthetase MprF [K14205; EC 2.3.2.3]
- L0P85_10200: HAMP domain-containing histidine kinase [K18345; EC 2.7.13.3]
- L0P85_02195: sensor histidine kinase [K19081; EC 2.7.13.3]
- L0P85_02295: histidine kinase [K27884; EC 2.7.13.3]
